Organism: Pantoea vagans. Proteins placed by automatic annotation (unreviewed entries).

Member: cysteine desulfurase (EC 2.8.1.7). Genes: iscS (LK04_04140, A0A0U3UNB7)
  (sulfur carrier)-H + L-cysteine = (sulfur carrier)-SH + L-alanine [RHEA:43892]
Other members. Genes: sufE (LK04_10330, A0A0U3TCL2)

Pathway: iron-sulfur cluster biosynthesis (cofactor biosynthesis) in Pantoea vagans.
